L-leucine degradation in Dasyornis broadbenti

Class: Amino-acid degradation. Proteins placed by automatic annotation (unreviewed entries).

Sub-pathway: (S)-3-hydroxy-3-methylglutaryl-CoA from 3-isovaleryl-CoA
Step 1 of 3: isovaleryl-CoA dehydrogenase (EC 1.3.8.4); short-chain acyl-CoA dehydrogenase (EC 1.3.8.1). Genes: Ivd (DASBRO_R10237, A0A7K6IAT9)
  3-methylbutanoyl-CoA + oxidized [electron-transfer flavoprotein] + H(+) = 3-methylbut-2-enoyl-CoA + reduced [electron-transfer flavoprotein] [RHEA:12276]
  pentanoyl-CoA + oxidized [electron-transfer flavoprotein] + H(+) = (2E)-pentenoyl-CoA + reduced [electron-transfer flavoprotein] [RHEA:43456]
  butanoyl-CoA + oxidized [electron-transfer flavoprotein] + H(+) = (2E)-butenoyl-CoA + reduced [electron-transfer flavoprotein] [RHEA:24004]
  hexanoyl-CoA + oxidized [electron-transfer flavoprotein] + H(+) = (2E)-hexenoyl-CoA + reduced [electron-transfer flavoprotein] [RHEA:43464]
Step 2 of 3: methylcrotonoyl-CoA carboxylase (EC 6.4.1.4). Genes: Mccc2 (DASBRO_R12292, A0A7K6HTH2), DASBRO_R14848 (A0A7K6I5T7)
  3-methylbut-2-enoyl-CoA + hydrogencarbonate + ATP = 3-methyl-(2E)-glutaconyl-CoA + ADP + phosphate + H(+) [RHEA:13589]
